One subsystem of EMBL GEMs Arenimonas metalli CF5 1, a genome-scale metabolic model of Arenimonas metalli CF5 1: 8 reactions and 5 genes.
The model file names no subsystems; reactions are grouped by the subsystem or pathway that their identifiers have in BiGG, VMH, KEGG or MetaCyc, so a group may be only a fragment of its pathway.

1. Glucose 6 phosphate isomerase, EC 5.3.1.9
   D-Glucose 6-phosphate <=> Beta D glucose 6 phosphate  (cytosol)
   Genes: WP_034210639.1

2. Ribose-5-phosphate isomerase, EC 5.3.1.6
   Alpha-D-Ribose 5-phosphate <=> D-Ribulose 5-phosphate  (cytosol)
   Genes: WP_034210741.1

3. Ribulose 5-phosphate 3-epimerase, EC 5.1.3.1
   D-Ribulose 5-phosphate <=> D-Xylulose 5-phosphate  (cytosol)
   Genes: WP_034209994.1

4. Transketolase, EC 2.2.1.1
   Alpha-D-Ribose 5-phosphate + D-Xylulose 5-phosphate <=> Glyceraldehyde 3-phosphate + Sedoheptulose 7-phosphate  (cytosol)
   Genes: WP_034214620.1

5. Transaldolase, EC 2.2.1.2
   Glyceraldehyde 3-phosphate + Sedoheptulose 7-phosphate <=> D-Erythrose 4-phosphate + D-Fructose 6-phosphate  (cytosol)

6. Transketolase, EC 2.2.1.1
   D-Erythrose 4-phosphate + D-Xylulose 5-phosphate <=> D-Fructose 6-phosphate + Glyceraldehyde 3-phosphate  (cytosol)
   Genes: WP_034214620.1

7. Phosphofructokinase (s7p), EC 2.7.1.11
   ATP + Sedoheptulose 7-phosphate => ADP + H+ + Sedoheptulose 1,7-bisphosphate  (cytosol)
   Genes: WP_034213794.1

8. Sedoheptulose-bisphosphatase, EC 3.1.3.37
   H2O + Sedoheptulose 1,7-bisphosphate => Phosphate + Sedoheptulose 7-phosphate  (cytosol)

Subsystem: Pentose phosphate pathway